Glycerolipid metabolism in unclassified Anaerostipes (metagenomic species pangenome msp_1906)
Subsystem of Gut microbiome atlas model msp_1906, a genome-scale metabolic model of unclassified Anaerostipes (metagenomic species pangenome msp_1906). It holds 7 reactions.
The model file names no subsystems; reactions are grouped by the subsystem or pathway that their identifiers have in BiGG, VMH, KEGG or MetaCyc, so a group may be only a fragment of its pathway.

1. Glycerol:NAD+ oxidoreductase, EC 1.1.1.1, 1.1.1.2, 1.1.1.21, 1.1.1.72
   NADH + H+ + D-Glyceraldehyde => NAD + Glycerol  (cytosol)

2. ATP:glycerol 3-phosphotransferase, EC 2.7.1.30
   ATP + Glycerol => ADP + Glycerol-3-phosphate  (cytosol)

3. acyl-CoA:sn-glycerol-3-phosphate 1-O-acyltransferase, EC 2.3.1.15
   Glycerol-3-phosphate + Acyl-CoA => CoA + 1-Acyl-sn-glycerol 3-phosphate  (cytosol)

4. 1-acylglycerol-3-phosphate O-acyltransferase, EC 2.3.1.51
   1-Acyl-sn-glycerol 3-phosphate + Acyl-CoA => CoA + 1,2-diacyl-sn-glycerol 3-phosphate  (cytosol)

5. Glycerol:NADP+ oxidoreductase, EC 1.1.1.1, 1.1.1.2, 1.1.1.21, 1.1.1.72
   NADPH + H+ + D-Glyceraldehyde => NADP + Glycerol  (cytosol)

6. Glycerol-ester acylhydrolase, EC 3.1.1.23, 3.1.1.79
   H2O + Glyceride => Carboxylic acid + H+ + Glycerol  (cytosol)

7. Digalactosyl-diacylglycerol galactohydrolase, EC 3.2.1.22
   H2O + DGDG => Galactose + MGDG  (cytosol)